One subsystem of EMBL GEMs Pragia fontium 24613, a genome-scale metabolic model of Pragia fontium 24613: 182 reactions and 25 genes (part 1 of 2).
The model file names no subsystems; reactions are grouped by the subsystem or pathway that their identifiers have in BiGG, VMH, KEGG or MetaCyc, so a group may be only a fragment of its pathway.

1. Acyl-(acyl carrier protein):phosphate acyltransferase (C12:0)
   Dodecanoyl-ACP (n-C12:0ACP) + H+ + Phosphate → Acyl carrier protein + Dodecanoly-phosphate (n-C12:0)  (cytosol)
   Genes: WP_047780945.1 and WP_047780949.1

2. Acyl-phosphate:glycerol-3-phosphate acyltransferase (C12:0)
   Dodecanoly-phosphate (n-C12:0) + Glycerol 3-phosphate → 1-dodecanoyl-sn-glycerol 3-phosphate + H+ + Phosphate  (cytosol)
   Genes: WP_047781908.1

3. 1-tetradecanoyl-sn-glycerol 3-phosphate O-acyltransferase (n-C12:0), EC 2.3.1.51
   1-dodecanoyl-sn-glycerol 3-phosphate + Dodecanoyl-ACP (n-C12:0ACP) → Acyl carrier protein + 1,2-didodecanoyl-sn-glycerol 3-phosphate  (cytosol)
   Genes: WP_047781072.1 or WP_047781883.1

4. CDP-diacylglycerol synthetase (n-C12:0), EC 2.7.7.41
   CTP + H+ + 1,2-didodecanoyl-sn-glycerol 3-phosphate → CDP-1,2-didodecanoylglycerol + Diphosphate  (cytosol)
   Genes: WP_047780589.1 or WP_047781776.1

5. CDP-Diacylglycerol pyrophostatase (n-C12:0), EC 3.6.1.26
   CDP-1,2-didodecanoylglycerol + H2O → CMP + 2 H+ + 1,2-didodecanoyl-sn-glycerol 3-phosphate  (cytosol)
   Genes: WP_047779924.1

6. Phosphatidate phosphatase (n-C12:0)
   H2O + 1,2-didodecanoyl-sn-glycerol 3-phosphate → 1,2-Diacyl-sn-glycerol (didodecanoyl, n-C12:0) + Phosphate  (cytosol)
   Genes: WP_047780815.1

7. Diacylglycerol kinase (n-C12:0)
   1,2-Diacyl-sn-glycerol (didodecanoyl, n-C12:0) + ATP → ADP + H+ + 1,2-didodecanoyl-sn-glycerol 3-phosphate  (cytosol)
   Genes: WP_047782057.1

8. Phosphatidylglycerol synthase (n-C12:0), EC 2.7.8.5
   CDP-1,2-didodecanoylglycerol + Glycerol 3-phosphate → CMP + H+ + Phosphatidylglycerophosphate (didodecanoyl, n-C12:0)  (cytosol)
   Genes: WP_047780742.1

9. Phosphatidylglycerol phosphate phosphatase (n-C14:0), EC 3.1.3.27
   H2O + Phosphatidylglycerophosphate (didodecanoyl, n-C12:0) → Phosphatidylglycerol (didodecanoyl, n-C12:0) + Phosphate  (cytosol)
   Genes: WP_047780815.1 or WP_047782489.1

10. Phosphatidylserine syntase (n-C12:0), EC 2.7.8.8
   CDP-1,2-didodecanoylglycerol + L-Serine → CMP + H+ + Phosphatidylserine (didodecanoyl, n-C12:0)  (cytosol)
   Genes: WP_047781741.1

11. Phosphatidylserine decarboxylase (n-C12:0), EC 4.1.1.65
   H+ + Phosphatidylserine (didodecanoyl, n-C12:0) → CO2 + Phosphatidylethanolamine (didodecanoyl, n-C12:0)  (cytosol)
   Genes: WP_047782446.1

12. Acylphosphatase (C12:0)
   Dodecanoly-phosphate (n-C12:0) + H2O → Dodecanoate (n-C12:0) + 2 H+ + Phosphate  (cytosol)
   Genes: WP_047782444.1

13. 2-acyl-glycerophospho-ethanolamine acyltransferase (n-C12:0)
   2-Acyl-sn-glycero-3-phosphoethanolamine (n-C12:0) + ATP + Dodecanoate (n-C12:0) → AMP + Phosphatidylethanolamine (didodecanoyl, n-C12:0) + Diphosphate  (cytosol)
   Genes: WP_047780434.1 or WP_047781822.1

14. 2-acyl-glycerophospho-glycerol acyltransferase (n-C12:0)
   2-Acyl-sn-glycero-3-phosphoglycerol (n-C12:0) + ATP + Dodecanoate (n-C12:0) → AMP + Phosphatidylglycerol (didodecanoyl, n-C12:0) + Diphosphate  (cytosol)
   Genes: WP_047780434.1 or WP_047781822.1

15. Acyl-(acyl carrier protein):phosphate acyltransferase (C14:0)
   H+ + Myristoyl-ACP (n-C14:0ACP) + Phosphate → Acyl carrier protein + Tetradecanoyl-phosphate (n-C14:0)  (cytosol)
   Genes: WP_047780945.1 and WP_047780949.1

16. Acyl-phosphate:glycerol-3-phosphate acyltransferase (C14:0)
   Glycerol 3-phosphate + Tetradecanoyl-phosphate (n-C14:0) → 1-tetradecanoyl-sn-glycerol 3-phosphate + H+ + Phosphate  (cytosol)
   Genes: WP_047781908.1

17. 1-tetradecanoyl-sn-glycerol 3-phosphate O-acyltransferase (n-C14:0), EC 2.3.1.51
   1-tetradecanoyl-sn-glycerol 3-phosphate + Myristoyl-ACP (n-C14:0ACP) → Acyl carrier protein + 1,2-ditetradecanoyl-sn-glycerol 3-phosphate  (cytosol)
   Genes: WP_047781072.1 or WP_047781883.1

18. CDP-diacylglycerol synthetase (n-C14:0), EC 2.7.7.41
   CTP + H+ + 1,2-ditetradecanoyl-sn-glycerol 3-phosphate → CDP-1,2-ditetradecanoylglycerol + Diphosphate  (cytosol)
   Genes: WP_047780589.1 or WP_047781776.1

19. CDP-Diacylglycerol pyrophostatase (n-C14:0), EC 3.6.1.26
   CDP-1,2-ditetradecanoylglycerol + H2O → CMP + 2 H+ + 1,2-ditetradecanoyl-sn-glycerol 3-phosphate  (cytosol)
   Genes: WP_047779924.1

20. Phosphatidate phosphatase (n-C14:0)
   H2O + 1,2-ditetradecanoyl-sn-glycerol 3-phosphate → 1,2-Diacyl-sn-glycerol (ditetradecanoyl, n-C14:0) + Phosphate  (cytosol)
   Genes: WP_047780815.1

21. Diacylglycerol kinase (n-C14:0)
   1,2-Diacyl-sn-glycerol (ditetradecanoyl, n-C14:0) + ATP → ADP + H+ + 1,2-ditetradecanoyl-sn-glycerol 3-phosphate  (cytosol)
   Genes: WP_047782057.1

22. Phosphatidylglycerol synthase (n-C14:0)
   CDP-1,2-ditetradecanoylglycerol + Glycerol 3-phosphate → CMP + H+ + Phosphatidylglycerophosphate (ditetradecanoyl, n-C14:0)  (cytosol)
   Genes: WP_047780742.1

23. Phosphatidylglycerol phosphate phosphatase (n-C14:0)
   H2O + Phosphatidylglycerophosphate (ditetradecanoyl, n-C14:0) → Phosphatidylglycerol (ditetradecanoyl, n-C14:0) + Phosphate  (cytosol)
   Genes: WP_047780815.1 or WP_047782489.1

24. Phosphatidylserine syntase (n-C14:0)
   CDP-1,2-ditetradecanoylglycerol + L-Serine → CMP + H+ + Phosphatidylserine (ditetradecanoyl, n-C14:0)  (cytosol)
   Genes: WP_047781741.1

25. Phosphatidylserine decarboxylase (n-C14:0)
   H+ + Phosphatidylserine (ditetradecanoyl, n-C14:0) → CO2 + Phosphatidylethanolamine (ditetradecanoyl, n-C14:0)  (cytosol)
   Genes: WP_047782446.1

26. Acylphosphatase (C14:0)
   H2O + Tetradecanoyl-phosphate (n-C14:0) → 2 H+ + Phosphate + Tetradecanoate (n-C14:0)  (cytosol)
   Genes: WP_047782444.1

27. 2-acyl-glycerophospho-ethanolamine acyltransferase (n-C14:0)
   2-Acyl-sn-glycero-3-phosphoethanolamine (n-C14:0) + ATP + Tetradecanoate (n-C14:0) → AMP + Phosphatidylethanolamine (ditetradecanoyl, n-C14:0) + Diphosphate  (cytosol)
   Genes: WP_047780434.1 or WP_047781822.1

28. 2-acyl-glycerophospho-glycerol acyltransferase (n-C14:0)
   2-Acyl-sn-glycero-3-phosphoglycerol (n-C14:0) + ATP + Tetradecanoate (n-C14:0) → AMP + Phosphatidylglycerol (ditetradecanoyl, n-C14:0) + Diphosphate  (cytosol)
   Genes: WP_047780434.1 or WP_047781822.1

29. Acyl-(acyl carrier protein):phosphate acyltransferase (C14:1)
   H+ + Phosphate + Cis-tetradec-7-enoyl-[acyl-carrier protein] (n-C14:1) → Acyl carrier protein + Tetradecanoyl-phosphate (n-C14:1)  (cytosol)
   Genes: WP_047780945.1 and WP_047780949.1

30. Acyl-phosphate:glycerol-3-phosphate acyltransferase (C14:1)
   Glycerol 3-phosphate + Tetradecanoyl-phosphate (n-C14:1) → 1-tetradec-7-enoyl-sn-glycerol 3-phosphate + H+ + Phosphate  (cytosol)
   Genes: WP_047781908.1

31. 1-tetradec-7-enoyl-sn-glycerol 3-phosphate O-acyltransferase (n-C14:1), EC 2.3.1.51
   1-tetradec-7-enoyl-sn-glycerol 3-phosphate + Cis-tetradec-7-enoyl-[acyl-carrier protein] (n-C14:1) → Acyl carrier protein + 1,2-ditetradec-7-enoyl-sn-glycerol 3-phosphate  (cytosol)
   Genes: WP_047781883.1

32. CDP-diacylglycerol synthetase (n-C14:1), EC 2.7.7.41
   CTP + H+ + 1,2-ditetradec-7-enoyl-sn-glycerol 3-phosphate → CDP-1,2-ditetradec-7-enoylglycerol + Diphosphate  (cytosol)
   Genes: WP_047780589.1 or WP_047781776.1

33. CDP-Diacylglycerol pyrophostatase (n-C14:1), EC 3.6.1.26
   CDP-1,2-ditetradec-7-enoylglycerol + H2O → CMP + 2 H+ + 1,2-ditetradec-7-enoyl-sn-glycerol 3-phosphate  (cytosol)
   Genes: WP_047779924.1

34. Phosphatidate phosphatase (n-C14:1)
   H2O + 1,2-ditetradec-7-enoyl-sn-glycerol 3-phosphate → 1,2-Diacyl-sn-glycerol (ditetradec-7-enoyl, n-C14:1) + Phosphate  (cytosol)
   Genes: WP_047780815.1

35. Diacylglycerol kinase (n-C14:1)
   1,2-Diacyl-sn-glycerol (ditetradec-7-enoyl, n-C14:1) + ATP → ADP + H+ + 1,2-ditetradec-7-enoyl-sn-glycerol 3-phosphate  (cytosol)
   Genes: WP_047782057.1

36. Phosphatidylglycerol synthase (n-C14:1)
   CDP-1,2-ditetradec-7-enoylglycerol + Glycerol 3-phosphate → CMP + H+ + Phosphatidylglycerophosphate (ditetradec-7-enoyl, n-C14:1)  (cytosol)
   Genes: WP_047780742.1

37. Phosphatidylglycerol phosphate phosphatase (n-C14:1)
   H2O + Phosphatidylglycerophosphate (ditetradec-7-enoyl, n-C14:1) → Phosphatidylglycerol (ditetradec-7-enoyl, n-C14:1) + Phosphate  (cytosol)
   Genes: WP_047780815.1 or WP_047782489.1

38. Phosphatidylserine syntase (n-C14:1)
   CDP-1,2-ditetradec-7-enoylglycerol + L-Serine → CMP + H+ + Phosphatidylserine (ditetradec-7-enoyl, n-C14:1)  (cytosol)
   Genes: WP_047781741.1

39. Phosphatidylserine decarboxylase (n-C14:1)
   H+ + Phosphatidylserine (ditetradec-7-enoyl, n-C14:1) → CO2 + Phosphatidylethanolamine (ditetradec-7-enoyl, n-C14:1)  (cytosol)
   Genes: WP_047782446.1

40. Acylphosphatase (C14:1)
   H2O + Tetradecanoyl-phosphate (n-C14:1) → 2 H+ + Phosphate + Tetradecenoate (n-C14:1)  (cytosol)
   Genes: WP_047782444.1

41. 2-acyl-glycerophospho-ethanolamine acyltransferase (n-C14:1)
   2-Acyl-sn-glycero-3-phosphoethanolamine (n-C14:1) + ATP + Tetradecenoate (n-C14:1) → AMP + Phosphatidylethanolamine (ditetradec-7-enoyl, n-C14:1) + Diphosphate  (cytosol)
   Genes: WP_047780434.1 or WP_047781822.1

42. 2-acyl-glycerophospho-glycerol acyltransferase (n-C14:1)
   2-Acyl-sn-glycero-3-phosphoglycerol (n-C14:1) + ATP + Tetradecenoate (n-C14:1) → AMP + Phosphatidylglycerol (ditetradec-7-enoyl, n-C14:1) + Diphosphate  (cytosol)
   Genes: WP_047780434.1 or WP_047781822.1

43. Acyl-(acyl carrier protein):phosphate acyltransferase (C16:0)
   H+ + Palmitoyl-ACP (n-C16:0ACP) + Phosphate → Acyl carrier protein + Hexadecanoyl-phosphate (n-C16:0)  (cytosol)
   Genes: WP_047780945.1 and WP_047780949.1

44. Acyl-phosphate:glycerol-3-phosphate acyltransferase (C16:0)
   Glycerol 3-phosphate + Hexadecanoyl-phosphate (n-C16:0) → 1-hexadecanoyl-sn-glycerol 3-phosphate + H+ + Phosphate  (cytosol)
   Genes: WP_047781908.1

45. 1-hexadecanoyl-sn-glycerol 3-phosphate O-acyltransferase (n-C16:0), EC 2.3.1.51
   1-hexadecanoyl-sn-glycerol 3-phosphate + Palmitoyl-ACP (n-C16:0ACP) → Acyl carrier protein + 1,2-dihexadecanoyl-sn-glycerol 3-phosphate  (cytosol)
   Genes: WP_047781072.1 or WP_047781883.1

46. CDP-diacylglycerol synthetase (n-C16:0), EC 2.7.7.41
   CTP + H+ + 1,2-dihexadecanoyl-sn-glycerol 3-phosphate → CDP-1,2-dihexadecanoylglycerol + Diphosphate  (cytosol)
   Genes: WP_047780589.1 or WP_047781776.1

47. CDP-Diacylglycerol pyrophostatase (n-C16:0), EC 3.6.1.26
   CDP-1,2-dihexadecanoylglycerol + H2O → CMP + 2 H+ + 1,2-dihexadecanoyl-sn-glycerol 3-phosphate  (cytosol)
   Genes: WP_047779924.1

48. Phosphatidate phosphatase (n-C16:0), EC 3.1.3.4
   H2O + 1,2-dihexadecanoyl-sn-glycerol 3-phosphate → 1,2-Diacyl-sn-glycerol (dihexadecanoyl, n-C16:0) + Phosphate  (cytosol)
   Genes: WP_047780815.1

49. Diacylglycerol kinase (n-C16:0), EC 2.7.1.107
   1,2-Diacyl-sn-glycerol (dihexadecanoyl, n-C16:0) + ATP → ADP + H+ + 1,2-dihexadecanoyl-sn-glycerol 3-phosphate  (cytosol)
   Genes: WP_047782057.1

50. Phosphatidylglycerol synthase (n-C16:0), EC 2.7.8.5
   CDP-1,2-dihexadecanoylglycerol + Glycerol 3-phosphate → CMP + H+ + Phosphatidylglycerophosphate (dihexadecanoyl, n-C16:0)  (cytosol)
   Genes: WP_047780742.1

51. Phosphatidylglycerol phosphate phosphatase (n-C16:0), EC 3.1.3.27
   H2O + Phosphatidylglycerophosphate (dihexadecanoyl, n-C16:0) → Phosphatidylglycerol (dihexadecanoyl, n-C16:0) + Phosphate  (cytosol)
   Genes: WP_047780815.1 or WP_047782489.1

52. Phosphatidylserine syntase (n-C16:0), EC 2.7.8.8
   CDP-1,2-dihexadecanoylglycerol + L-Serine → CMP + H+ + Phosphatidylserine (dihexadecanoyl, n-C16:0)  (cytosol)
   Genes: WP_047781741.1

53. Phosphatidylserine decarboxylase (n-C16:0), EC 4.1.1.65
   H+ + Phosphatidylserine (dihexadecanoyl, n-C16:0) → CO2 + Phosphatidylethanolamine (dihexadecanoyl, n-C16:0)  (cytosol)
   Genes: WP_047782446.1

54. Acylphosphatase (C16:0)
   H2O + Hexadecanoyl-phosphate (n-C16:0) → 2 H+ + Hexadecanoate (n-C16:0) + Phosphate  (cytosol)
   Genes: WP_047782444.1

55. 2-acyl-glycerophospho-ethanolamine acyltransferase (n-C16:0), EC 2.3.1.40
   2-Acyl-sn-glycero-3-phosphoethanolamine (n-C16:0) + ATP + Hexadecanoate (n-C16:0) → AMP + Phosphatidylethanolamine (dihexadecanoyl, n-C16:0) + Diphosphate  (cytosol)
   Genes: WP_047780434.1 or WP_047781822.1

56. 2-acyl-glycerophospho-glycerol acyltransferase (n-C16:0)
   2-Acyl-sn-glycero-3-phosphoglycerol (n-C16:0) + ATP + Hexadecanoate (n-C16:0) → AMP + Phosphatidylglycerol (dihexadecanoyl, n-C16:0) + Diphosphate  (cytosol)
   Genes: WP_047780434.1 or WP_047781822.1

57. Acyl-(acyl carrier protein):phosphate acyltransferase (C16:1)
   H+ + Cis-hexadec-9-enoyl-[acyl-carrier protein] (n-C16:1) + Phosphate → Acyl carrier protein + Hexadecanoyl-phosphate (n-C16:1)  (cytosol)
   Genes: WP_047780945.1 and WP_047780949.1

58. Acyl-phosphate:glycerol-3-phosphate acyltransferase (C16:1)
   Glycerol 3-phosphate + Hexadecanoyl-phosphate (n-C16:1) → 1-hexadec-9-enoyl-sn-glycerol 3-phosphate + H+ + Phosphate  (cytosol)
   Genes: WP_047781908.1

59. 1-hexadec-7-enoyl-sn-glycerol 3-phosphate O-acyltransferase (n-C16:1), EC 2.3.1.51
   1-hexadec-9-enoyl-sn-glycerol 3-phosphate + Cis-hexadec-9-enoyl-[acyl-carrier protein] (n-C16:1) → Acyl carrier protein + 1,2-dihexadec-9-enoyl-sn-glycerol 3-phosphate  (cytosol)
   Genes: WP_047781072.1 or WP_047781883.1

60. CDP-diacylglycerol synthetase (n-C16:1), EC 2.7.7.41
   CTP + H+ + 1,2-dihexadec-9-enoyl-sn-glycerol 3-phosphate → CDP-1,2-dihexadec-9-enoylglycerol + Diphosphate  (cytosol)
   Genes: WP_047780589.1 or WP_047781776.1

61. CDP-Diacylglycerol pyrophostatase (n-C16:1), EC 3.6.1.26
   CDP-1,2-dihexadec-9-enoylglycerol + H2O → CMP + 2 H+ + 1,2-dihexadec-9-enoyl-sn-glycerol 3-phosphate  (cytosol)
   Genes: WP_047779924.1

62. Phosphatidate phosphatase (n-C16:1)
   H2O + 1,2-dihexadec-9-enoyl-sn-glycerol 3-phosphate → 1,2-Diacyl-sn-glycerol (dihexadec-9-enoyl, n-C16:1) + Phosphate  (cytosol)
   Genes: WP_047780815.1

63. Diacylglycerol kinase (n-C16:1)
   1,2-Diacyl-sn-glycerol (dihexadec-9-enoyl, n-C16:1) + ATP → ADP + H+ + 1,2-dihexadec-9-enoyl-sn-glycerol 3-phosphate  (cytosol)
   Genes: WP_047782057.1

64. Phosphatidylglycerol synthase (n-C16:1), EC 2.7.8.5
   CDP-1,2-dihexadec-9-enoylglycerol + Glycerol 3-phosphate → CMP + H+ + Phosphatidylglycerophosphate (dihexadec-9-enoyl, n-C16:1)  (cytosol)
   Genes: WP_047780742.1

65. Phosphatidylglycerol phosphate phosphatase (n-C16:1), EC 3.1.3.27
   H2O + Phosphatidylglycerophosphate (dihexadec-9-enoyl, n-C16:1) → Phosphatidylglycerol (dihexadec-9-enoyl, n-C16:1) + Phosphate  (cytosol)
   Genes: WP_047780815.1 or WP_047782489.1

66. Phosphatidylserine syntase (n-C16:1), EC 2.7.8.8
   CDP-1,2-dihexadec-9-enoylglycerol + L-Serine → CMP + H+ + Phosphatidylserine (dihexadec-9-enoyl, n-C16:1)  (cytosol)
   Genes: WP_047781741.1

67. Phosphatidylserine decarboxylase (n-C16:1), EC 4.1.1.65
   H+ + Phosphatidylserine (dihexadec-9-enoyl, n-C16:1) → CO2 + Phosphatidylethanolamine (dihexadec-9enoyl, n-C16:1)  (cytosol)
   Genes: WP_047782446.1

68. Acylphosphatase (C16:1)
   H2O + Hexadecanoyl-phosphate (n-C16:1) → 2 H+ + Hexadecenoate (n-C16:1) + Phosphate  (cytosol)
   Genes: WP_047782444.1

69. 2-acyl-glycerophospho-ethanolamine acyltransferase (n-C16:1)
   2-Acyl-sn-glycero-3-phosphoethanolamine (n-C16:1) + ATP + Hexadecenoate (n-C16:1) → AMP + Phosphatidylethanolamine (dihexadec-9enoyl, n-C16:1) + Diphosphate  (cytosol)
   Genes: WP_047780434.1 or WP_047781822.1

70. 2-acyl-glycerophospho-glycerol acyltransferase (n-C16:1)
   2-Acyl-sn-glycero-3-phosphoglycerol (n-C16:1) + ATP + Hexadecenoate (n-C16:1) → AMP + Phosphatidylglycerol (dihexadec-9-enoyl, n-C16:1) + Diphosphate  (cytosol)
   Genes: WP_047780434.1 or WP_047781822.1

71. Acyl-(acyl carrier protein):phosphate acyltransferase (C18:0)
   H+ + Octadecanoyl-ACP (n-C18:0ACP) + Phosphate → Acyl carrier protein + Octadecanoyl-phosphate (n-C18:0)  (cytosol)
   Genes: WP_047780945.1 and WP_047780949.1

72. Acyl-phosphate:glycerol-3-phosphate acyltransferase (C18:0)
   Glycerol 3-phosphate + Octadecanoyl-phosphate (n-C18:0) → 1-octadecanoyl-sn-glycerol 3-phosphate + H+ + Phosphate  (cytosol)
   Genes: WP_047781908.1

73. 1-octadecanoyl-sn-glycerol 3-phosphate O-acyltransferase (n-C18:0), EC 2.3.1.51
   1-octadecanoyl-sn-glycerol 3-phosphate + Octadecanoyl-ACP (n-C18:0ACP) → Acyl carrier protein + 1,2-dioctadecanoyl-sn-glycerol 3-phosphate  (cytosol)
   Genes: WP_047781072.1 or WP_047781883.1

74. CDP-diacylglycerol synthetase (n-C18:0), EC 2.7.7.41
   CTP + H+ + 1,2-dioctadecanoyl-sn-glycerol 3-phosphate → CDP-1,2-dioctadecanoylglycerol + Diphosphate  (cytosol)
   Genes: WP_047780589.1 or WP_047781776.1

75. CDP-Diacylglycerol pyrophostatase (n-C18:0), EC 3.6.1.26
   CDP-1,2-dioctadecanoylglycerol + H2O → CMP + 2 H+ + 1,2-dioctadecanoyl-sn-glycerol 3-phosphate  (cytosol)
   Genes: WP_047779924.1

76. Phosphatidate phosphatase (n-C18:0)
   H2O + 1,2-dioctadecanoyl-sn-glycerol 3-phosphate → 1,2-Diacyl-sn-glycerol (dioctadecanoyl, n-C18:0) + Phosphate  (cytosol)
   Genes: WP_047780815.1

77. Diacylglycerol kinase (n-C18:0)
   1,2-Diacyl-sn-glycerol (dioctadecanoyl, n-C18:0) + ATP → ADP + H+ + 1,2-dioctadecanoyl-sn-glycerol 3-phosphate  (cytosol)
   Genes: WP_047782057.1

78. Phosphatidylglycerol synthase (n-C18:0), EC 2.7.8.5
   CDP-1,2-dioctadecanoylglycerol + Glycerol 3-phosphate → CMP + H+ + Phosphatidylglycerophosphate (dioctadecanoyl, n-C18:0)  (cytosol)
   Genes: WP_047780742.1

79. Phosphatidylglycerol phosphate phosphatase (n-C18:0), EC 3.1.3.27
   H2O + Phosphatidylglycerophosphate (dioctadecanoyl, n-C18:0) → Phosphatidylglycerol (dioctadecanoyl, n-C18:0) + Phosphate  (cytosol)
   Genes: WP_047780815.1 or WP_047782489.1

80. Phosphatidylserine syntase (n-C18:0), EC 2.7.8.8
   CDP-1,2-dioctadecanoylglycerol + L-Serine → CMP + H+ + Phosphatidylserine (dioctadecanoyl, n-C18:0)  (cytosol)
   Genes: WP_047781741.1

81. Phosphatidylserine decarboxylase (n-C18:0), EC 4.1.1.65
   H+ + Phosphatidylserine (dioctadecanoyl, n-C18:0) → CO2 + Phosphatidylethanolamine (dioctadecanoyl, n-C18:0)  (cytosol)
   Genes: WP_047782446.1

82. Acylphosphatase (C18:0)
   H2O + Octadecanoyl-phosphate (n-C18:0) → 2 H+ + Octadecanoate (n-C18:0) + Phosphate  (cytosol)
   Genes: WP_047782444.1

83. 2-acyl-glycerophospho-ethanolamine acyltransferase (n-C18:0), EC 2.3.1.40
   2-Acyl-sn-glycero-3-phosphoethanolamine (n-C18:0) + ATP + Octadecanoate (n-C18:0) → AMP + Phosphatidylethanolamine (dioctadecanoyl, n-C18:0) + Diphosphate  (cytosol)
   Genes: WP_047780434.1 or WP_047781822.1

84. 2-acyl-glycerophospho-glycerol acyltransferase (n-C18:0)
   2-Acyl-sn-glycero-3-phosphoglycerol (n-C18:0) + ATP + Octadecanoate (n-C18:0) → AMP + Phosphatidylglycerol (dioctadecanoyl, n-C18:0) + Diphosphate  (cytosol)
   Genes: WP_047780434.1 or WP_047781822.1

85. Acyl-(acyl carrier protein):phosphate acyltransferase (C18:1)
   H+ + Cis-octadec-11-enoyl-[acyl-carrier protein] (n-C18:1) + Phosphate → Acyl carrier protein + Octadecanoyl-phosphate (n-C18:1)  (cytosol)
   Genes: WP_047780945.1 and WP_047780949.1

86. Acyl-phosphate:glycerol-3-phosphate acyltransferase (C18:1)
   Glycerol 3-phosphate + Octadecanoyl-phosphate (n-C18:1) → 1-octadec-11-enoyl-sn-glycerol 3-phosphate + H+ + Phosphate  (cytosol)
   Genes: WP_047781908.1

87. 1-octadec-7-enoyl-sn-glycerol 3-phosphate O-acyltransferase (n-C18:1), EC 2.3.1.51
   1-octadec-11-enoyl-sn-glycerol 3-phosphate + Cis-octadec-11-enoyl-[acyl-carrier protein] (n-C18:1) → Acyl carrier protein + 1,2-dioctadec-11-enoyl-sn-glycerol 3-phosphate  (cytosol)
   Genes: WP_047781072.1 or WP_047781883.1

88. CDP-diacylglycerol synthetase (n-C18:1), EC 2.7.7.41
   CTP + H+ + 1,2-dioctadec-11-enoyl-sn-glycerol 3-phosphate → CDP-1,2-dioctadec-11-enoylglycerol + Diphosphate  (cytosol)
   Genes: WP_047780589.1 or WP_047781776.1

89. CDP-Diacylglycerol pyrophostatase (n-C18:1), EC 3.6.1.26
   CDP-1,2-dioctadec-11-enoylglycerol + H2O → CMP + 2 H+ + 1,2-dioctadec-11-enoyl-sn-glycerol 3-phosphate  (cytosol)
   Genes: WP_047779924.1

90. Phosphatidate phosphatase (n-C18:1)
   H2O + 1,2-dioctadec-11-enoyl-sn-glycerol 3-phosphate → 1,2-Diacyl-sn-glycerol (dioctadec-11-enoyl, n-C18:1) + Phosphate  (cytosol)
   Genes: WP_047780815.1

91. Diacylglycerol kinase (n-C18:1)
   1,2-Diacyl-sn-glycerol (dioctadec-11-enoyl, n-C18:1) + ATP → ADP + H+ + 1,2-dioctadec-11-enoyl-sn-glycerol 3-phosphate  (cytosol)
   Genes: WP_047782057.1

92. Phosphatidylglycerol synthase (n-C18:1), EC 2.7.8.5
   CDP-1,2-dioctadec-11-enoylglycerol + Glycerol 3-phosphate → CMP + H+ + Phosphatidylglycerophosphate (dioctadec-11-enoyl, n-C18:1)  (cytosol)
   Genes: WP_047780742.1

Subsystem: Glycerophospholipid metabolism